CDP-diacylglycerol biosynthesis in Synchytrium endobioticum

Class: Phospholipid metabolism. Proteins placed by automatic annotation (unreviewed entries).

Sub-pathway: CDP-diacylglycerol from sn-glycerol 3-phosphate
Step 3 of 3: phosphatidate cytidylyltransferase (EC 2.7.7.41). Genes: CDS1 (SeMB42_g07574, A0A507C5F2)
  a 1,2-diacyl-sn-glycero-3-phosphate + CTP + H(+) = a CDP-1,2-diacyl-sn-glycerol + diphosphate [RHEA:16229]

Not placed at a step:
Other members. Genes: CDS1 (SeMB42_g02463, A0A507DDR0)
